ZNF761: predicted functional interactions
Reactome functional interaction network. Organism: Homo sapiens.

- ZNF761 has a predicted functional interaction (classifier score) with SCRT1 (0.89), VEZF1 (0.89), ZFP37 (0.89), ZFP62 (0.91), ZFP92 (0.91), ZNF101 (0.89), ZNF14 (0.89), ZNF140 (0.89), ZNF142 (0.88), ZNF160 (0.91), ZNF235 (0.91), ZNF25 (0.89), ZNF28 (0.91), ZNF347 (0.91), ZNF37A (0.89), ZNF433 (0.89), ZNF44 (0.89), ZNF441 (0.89), ZNF442 (0.89), ZNF443 (0.89), ZNF467 (0.96), ZNF468 (0.90), ZNF517 (0.89), ZNF550 (0.88), ZNF558 (0.91), ZNF563 (0.89), ZNF57 (0.89), ZNF585A (0.89), ZNF585B (0.89), ZNF611 (0.89), ZNF616 (0.89), ZNF625 (0.89), ZNF627 (0.89), ZNF667 (0.89), ZNF672 (0.91), ZNF696 (0.89), ZNF700 (0.89), ZNF709 (0.89), ZNF710 (0.89), ZNF746 (0.89), ZNF765 (0.92), ZNF770 (0.89), ZNF780B (0.88), ZNF791 (0.89), ZNF799 (0.89), ZNF8 (0.90), ZNF800 (0.89), ZNF808 (0.88), ZNF823 (0.89), ZNF84 (0.88), ZNF841 (0.89), ZNF844 (0.89), ZNF845 (0.93), ZNF878 (0.89), ZSCAN30 (0.89).